Caprolactam degradation - Pseudomonas sichuanensis
KEGG pathway psih00930
Organism: Pseudomonas sichuanensis (Prokaryotes > Bacteria > other Gammaproteobacteria > Pseudomonas)
Genes are placed on KEGG's reference pathway by orthology. The organism may not use every step.
Class: Metabolism > Xenobiotics biodegradation and metabolism

Reactions
5-Carboxy-2-pentenoyl-CoA => (3S)-3-Hydroxyadipyl-CoA. 5-Carboxy-2-pentenoyl-CoA + H2O <=> (3S)-3-Hydroxyadipyl-CoA (R06942, EC 4.2.1.17). Catalysed by enoyl-CoA hydratase: LOY51_13115, LOY51_18440; 3-hydroxyacyl-CoA dehydrogenase / enoyl-CoA hydratase / 3-hydroxybutyryl-CoA epimerase / enoyl-CoA isomerase: fadB (LOY51_09005).
(3S)-3-Hydroxyadipyl-CoA => 3-Oxoadipyl-CoA. (3S)-3-Hydroxyadipyl-CoA + NAD+ <=> 3-Oxoadipyl-CoA + NADH + H+ (R06941, EC 1.1.1.35). Catalysed by 3-hydroxyacyl-CoA dehydrogenase / enoyl-CoA hydratase / 3-hydroxybutyryl-CoA epimerase / enoyl-CoA isomerase: fadB.
